2259134.3 (emmamglass/Bacterial_Pathogens_GENRE_Database): Glyoxylate and dicarboxylate metabolism
Organism: Sutterella megalosphaeroides
4 reactions and 10 genes.
The model file names no subsystems; reactions are grouped by the subsystem or pathway that their identifiers have in BiGG, VMH, KEGG or MetaCyc, so a group may be only a fragment of its pathway.
The model names genes by KEGG entries, such as sutk:FG381_04420. These are probably homologs, not this organism's own genes.

1. Nad+ Oxidoreductase, EC 1.17.1.9, 1.2.1.2
   NAD + Formate -> NADH + CO2  (cytosol)
   Genes: sutk:FG381_04420 or sutt:SUTMEG_01470 or sutt:SUTMEG_06590 or sutk:FG381_04425

2. Phosphoglycolate Phosphatase, Glyoxysomal, EC 3.1.3.18
   2-Phosphoglycolate + H2O -> Glycolate + Phosphate  (cytosol)
   Genes: hdt:HYPDE_31078 or sutt:SUTMEG_03470 or sutt:SUTMEG_06460

3. (R,R)-Tartrate Hydro-Lyase (Oxaloacetate-Forming), EC 4.2.1.32
   Tartrate -> Oxaloacetate + H2O  (cytosol)
   Genes: sutt:SUTMEG_16510 or sutt:SUTMEG_16500

4. Aminomethyltransferase, EC 1.4.4.2, 1.8.1.4, 2.1.2.10
   NAD + Glycine + Tetrahydrofolate <-> NADH + CO2 + NH3 + 5-10-Methylenetetrahydrofolate  (cytosol)
   Genes: mmas:MYMAC_006077